# Protein modification > glycosylation > N-linked glycosylation > complex N-glycan maturation > alpha-1,3-fucosyltransferase

Organism: Cenchrus purpureus
Source: MapMan bin assignment (PLAZA 5.0)

Genes assigned to this bin (2):
- GWHGAORA001880
- GWHGAORA036668

Identifier: 18.1.1.6.8
Parent bin: Protein modification > glycosylation > N-linked glycosylation > complex N-glycan maturation
